Organism: Dioscorea dumetorum
Source: MapMan bin assignment (PLAZA 5.0)

Genes assigned to this bin (1):
- DDU690G0018

MapMan bin: Protein biosynthesis > organelle machinery > mitochondrial ribosome > small ribosomal subunit proteome > component mtRPS11
Identifier: 17.7.1.2.9
Parent bin: Protein biosynthesis > organelle machinery > mitochondrial ribosome > small ribosomal subunit proteome
